Organism: Mus musculus (translated from human by orthology)

Regulation collected from pathway and interaction resources:
- Abl1 (Tyrosine-protein kinase ABL1) activates (majority of sources) or inhibits [this gene product] [BioGRID, HINT, HPRD, Kinexus, Li2012, PhosphoPoint, PhosphoSite, SPIKE, Wang, iPTMnet, phosphoELM; PMID 12543778, 1712671, 21653319, 8112292, 11780146, 10405761, 11376433, 12124177, 12522270, 7529874, 8622703, 8955135, 9178913, 9407116, 9467953, 20841568, 16912036]
- Hck (Tyrosine-protein kinase HCK) activates [this gene product] [BioGRID, HPRD, HPRD-phos, NetworKIN, PhosphoNetworks, PhosphoPoint, PhosphoSite, Wang, dbPTM, iPTMnet, phosphoELM; PMID 10849448, 12592324, 12522270, 16497976, 8955135, 9178913, 9407116, 10405761, 12124177, 17570479, 7529874, 18083107, 19690332, 16912036]
- Fes (Tyrosine-protein kinase Fes/Fps) inhibits (majority of sources) or activates [this gene product] [HPRD, HPRD-phos, Kinexus, PhosphoPoint, PhosphoSite, SIGNOR, Sparser, Wang, dbPTM, iPTMnet, phosphoELM; PMID 12522270, 16497976, 8955135, 9178913, 9407116, 7529874, 10405761, 12124177, 8622703, 15302586]
- Crkl (Crk-like protein) activates [this gene product] [HINT, HPRD, Lit-BM-17, Wang; PMID 10194128, 8978305, 9747873, 15143164]
- Csnk2a1 (Casein kinase II subunit alpha) acts on [this gene product] [HINT, HPRD, PhosphoSite, phosphoELM; PMID 32707033, 33961781, 11084041, 15144186]
- Jak2 (Tyrosine-protein kinase JAK2) acts on [this gene product] [HPRD, REACH; PMID 12023981, 12370803, 21183952]
- Ptpn1 (Tyrosine-protein phosphatase non-receptor type 1) inhibits [this gene product] [HINT, HPRD, HPRD-phos, IntAct, SIGNOR, SPIKE; PMID 36086954, 9566916]
- Creb1 (Cyclic AMP-responsive element-binding protein 1) activates [this gene product] [SPIKE; PMID 20864035]
- Lnx1 (E3 ubiquitin-protein ligase LNX) inhibits [this gene product] [SIGNOR; PMID 22889411]
- Ptpn6 (Tyrosine-protein phosphatase non-receptor type 6) inhibits [this gene product] [HPRD, Wang; PMID 9211920]
- Src (Proto-oncogene tyrosine-protein kinase Src) acts on [this gene product] [HPRD, Li2012; PMID 1383690]
- Signalling regulators without a cited paper, each activates [this gene product]: Fyn [HPRD, PhosphoSite, Wang, iPTMnet, phosphoELM]; Il2, Ptprc, Sct [Wang]; Lyn [Cui2007, HPRD, PhosphoSite, Wang, iPTMnet, phosphoELM]
- Signalling regulators without a cited paper, each inhibits [this gene product]: Ibtk, Irf8, Sh3bp5 [Wang]
- Egr1 (Early growth response protein 1) induces transcription of [this gene product] [ExTRI, PAZAR, ReMap, DoRothEA confidence B; PMID 11316810, 20690147]
- Myc (Myc proto-oncogene protein) induces transcription of [this gene product] [ENCODE-proximal, ExTRI, ReMap, SIGNOR, DoRothEA confidence D; PMID 19602047, 26179066]
- Ar (Androgen receptor) regulates transcription of [this gene product] [HTRIdb; PMID 20610535]
- Znf263 (Zinc finger protein 263) regulates transcription of [this gene product] [ENCODE-proximal, PAZAR, ReMap, DoRothEA confidence B; PMID 19887448]
- Dephosphorylation at Tyr178 by Ptpn1 [HPRD; PMID 9566916]
- Phosphorylation at Tyr178 by Hck [HPRD, KEA, PhosphoNetworks, PhosphoSite, dbPTM, phosphoELM; PMID 12522270, 16497976, 8955135, 9178913, 9407116, 10405761, 12124177, 7529874, 18083107, 19690332, 16912036]; Fes [HPRD, KEA, PhosphoSite, SIGNOR, Sparser, phosphoELM; PMID 12522270, 16497976, 8955135, 9178913, 9407116, 10405761, 12124177, 7529874, 15302586]; Abl1 [HPRD, KEA, Li2012, PhosphoSite, phosphoELM; PMID 10405761, 12124177, 12522270, 7529874, 8955135, 9178913, 9407116, 16912036]; Csnk2a1 [PhosphoSite]; Fyn [HPRD, PhosphoSite, phosphoELM]; Lyn [HPRD, PhosphoSite, phosphoELM]
- Phosphorylation at Tyr247 by Fes [HPRD, KEA, PhosphoSite, SIGNOR, Sparser, dbPTM, phosphoELM; PMID 16497976, 8955135, 10405761, 15302586]; Abl1 [KEA; PMID 8955135]
- Phosphorylation at Tyr277 by Fes [HPRD, KEA, PhosphoSite, phosphoELM; PMID 8955135]
- Phosphorylation at Tyr280 by Fes [HPRD, KEA, PhosphoSite, SIGNOR, phosphoELM; PMID 8955135]
- Phosphorylation at Tyr284 by Fes [HPRD, KEA, PhosphoSite, SIGNOR, phosphoELM; PMID 8622703, 8955135]
- Phosphorylation at Tyr362 by Abl1 [HPRD, KEA, PhosphoSite, phosphoELM; PMID 11376433, 8622703, 9467953]
- Phosphorylation at Ser1263 by Csnk2a1 [HPRD, KEA, PhosphoSite, phosphoELM; PMID 11084041, 15144186]
- Binding partners, no direction known: [this gene product] [HINT, HPRD; PMID 11780146, 29235475]; Kit [BioGRID, Lit-BM-17; PMID 8757502, 25241761]; Pik3cg [BioGRID, Lit-BM-17; PMID 7606002, 25241761]; Ubc [HINT, Lit-BM-17; PMID 20675402, 23950177]

Target: Bcr
Identifier: Q6PAJ1
Protein name: Breakpoint cluster region protein